# Salmonella enterica subsp. enterica serovar Choleraesuis CVM 28296

Carbohydrate-active enzymes of this genome, by CAZy family (locus or protein name [GenBank protein]).
Taxonomy ID: 119912
Lineage: cellular organisms; Bacteria; Pseudomonadati; Pseudomonadota; Gammaproteobacteria; Enterobacterales; Enterobacteriaceae; Salmonella; Salmonella enterica; Salmonella enterica subsp. enterica
Glycoside Hydrolases (GH) in 45 proteins; GlycosylTransferases (GT) in 44 proteins; Carbohydrate Esterases (CE) in 3 proteins; Carbohydrate-Binding Modules (CBM) in 10 proteins

GH1
  HFS36_22710 [QQI30733.1]
  HFS36_19120 (BglA) [QQI30075.1]
GH3
  HFS36_14955 (BglX) [QQI29333.1]
  HFS36_09680 (NagZ) [QQI28419.1]
GH4
  HFS36_02140 (MelA) [QQI27083.1]
  HFS36_10575 [QQI28577.1]
GH8
  HFS36_21980 (fragment) [QQI30606.1]
GH13
  HFS36_13865 (AmyA) [QQI29154.1]
GH18
  HFS36_10425 (fragment) [QQI28548.1]
GH19
  HFS36_09960 [QQI28471.1]
GH19+CBM73
  HFS36_04720 [QQI27546.1]
GH23
  HFS36_13000 (EmtA) [QQI29001.1]
  HFS36_19435 (MltC) [QQI30135.1]
  HFS36_03445 (SltY) [QQI27311.1]
  HFS36_01740 [QQI27008.1]
  HFS36_16960 (MltF) [QQI29693.1]
  HFS36_18195 (IagB) [QQI29911.1]
GH23+CBM50+CBM50
  HFS36_04855 (MltD) [QQI27566.1]
GH24
  HFS36_08785 [QQI28259.1]
  HFS36_23390 (fragment) [QQI31042.1]
  HFS36_17210 [QQI29743.1]
  HFS36_21920 (fragment) [QQI30595.1]
GH31
  HFS36_22585 (YicI) [QQI30714.1]
  HFS36_00755 [QQI26838.1]
  HFS36_03740 [QQI27362.1]
GH33
  HFS36_10215 [QQI28512.1]
GH37
  HFS36_21910 (TreF) [QQI30593.1]
  HFS36_12985 [QQI30940.1]
GH43
  HFS36_04290 [QQI27463.1]
GH73
  HFS36_09540 (FlgJ) [QQI28392.1]
  HFS36_22200 [QQI30644.1]
GH77
  HFS36_21440 (MalQ) [QQI30506.1]
GH102
  HFS36_18800 (MltA) [QQI30020.1]
GH103
  HFS36_17970 (MltB) [QQI29867.1]
GH104
  HFS36_05420 [QQI27660.1]
GH105
  HFS36_13610 (fragment) [QQI29109.1]
GH108
  HFS36_03615 [QQI27344.1]
GH186
  HFS36_09380 (MdoG) [QQI28362.1]
  HFS36_12060 [QQI28839.1]
GHnc
  HFS36_22850 [QQI30759.1]
  HFS36_09630 (YceG) [QQI28409.1]
GT1
  HFS36_17680 (IroB) [QQI29816.1]
GT2
  HFS36_06715 [QQI27896.1]
  HFS36_22375 [QQI30674.1]
  HFS36_05520 [QQI27679.1]
  HFS36_14595 (WcaE) [QQI29272.1]
  HFS36_09385 (MdoH) [QQI28363.1]
  HFS36_14615 (WcaA) [QQI29276.1]
  HFS36_06695 [QQI27893.1]
  HFS36_01670 [QQI26995.1]
  HFS36_15565 (ArnC) [QQI29444.1]
GT4
  HFS36_22450 [QQI30688.1]
  HFS36_22435 (WaaB) [QQI30686.1]
  HFS36_14540 (WcaL) [QQI29261.1]
  HFS36_14515 [QQI29256.1]
  HFS36_14605 (WcaC) [QQI29274.1]
  HFS36_14570 (WcaI) [QQI29267.1]
  HFS36_14510 [QQI29255.1]
  HFS36_22410 [QQI30681.1]
GT5
  HFS36_21540 (GlgA) [QQI30524.1]
GT8
  HFS36_22425 (RfaJ) [QQI30684.1]
  HFS36_22430 (WaaO) [QQI30685.1]
GT9
  HFS36_22455 (RfaQ) [QQI30689.1]
  HFS36_22400 (RfaC) [QQI30679.1]
  HFS36_22395 (RfaF) [QQI30678.1]
GT19
  HFS36_04700 (LpxB) [QQI27542.1]
GT20
  HFS36_13695 (OtsA) [QQI29125.1]
GT26
  HFS36_00325 (RffM) [QQI26770.1]
GT28
  HFS36_04180 (MurG) [QQI27441.1]
GT30
  HFS36_22460 (WaaA) [QQI30690.1]
GT35
  HFS36_21535 (GlgP) [QQI30523.1]
  HFS36_21445 (MalP) [QQI30507.1]
GT51
  HFS36_21340 (MrcA) [QQI30486.1]
  HFS36_04505 (MrcB) [QQI27504.1]
  HFS36_20500 (MtgA) [QQI30331.1]
GT56
  HFS36_00315 [QQI26768.1]
GT73
  HFS36_22415 (WaaZ) [QQI30682.1]
GT83
  HFS36_15580 (ArnT) [QQI29446.1]
GT119
  HFS36_04175 (FtsW) [QQI27440.1]
  HFS36_07080 (MrdB) [QQI27961.1]
GT120
  HFS36_00320 (WzyE) [QQI26769.1]
GT121
  HFS36_22405 (RfaL) [QQI30680.1]
GT122
  HFS36_14525 [QQI29258.1]
GTnc
  HFS36_14520 [QQI29257.1]
  HFS36_01435 [QQI26955.1]
CE8
  HFS36_07750 [QQI28072.1]
CE9
  HFS36_07295 (NagA) [QQI27994.1]
CE11
  HFS36_04210 (LpxC) [QQI27447.1]
CBM34+GH13
  HFS36_05915 (MalZ) [QQI27746.1]
CBM48+GH13
  HFS36_11745 (TreZ) [QQI28787.1]
  HFS36_21550 (GlgX) [QQI30526.1]
  HFS36_21555 (GlgB) [QQI30527.1]
CBM50
  HFS36_18445 (NlpD) [QQI29954.1]
  HFS36_19055 [QQI30062.1]
  HFS36_17785 (LysM) [QQI29837.1]
  HFS36_13505 (MepM) [QQI29090.1]